Nitrogen metabolism in Martelella sp. AD-3
Subsystem of KBase model GCF_001578105.1, a genome-scale metabolic model of Martelella sp. AD-3. It holds 3 reactions and 5 genes.
The model file names no subsystems; reactions are grouped by the subsystem or pathway that their identifiers have in BiGG, VMH, KEGG or MetaCyc, so a group may be only a fragment of its pathway.

reaction | equation | compartment | EC | gene rule | PMID
ammonium-hydroxide:NADP+ oxidoreductase | 3 NADH + 5 H+ + Nitrite => 2 H2O + 3 NAD + NH3 | cytosol | 1.6.6.-, 1.7.1.15, 1.7.1.4 | AZF01_RS01705 and AZF01_RS01740 and AZF01_RS01735 | -
carbonate hydro-lyase (carbon-dioxide-forming) | H+ + H2CO3 <=> H2O + CO2 | cytosol | 4.2.1.1 | AZF01_RS07410 and AZF01_RS00825 | -
Nitrite reductase (NAD(P)H) | 3 NADPH + 5 H+ + Nitrite => 2 H2O + 3 NADP + NH3 | cytosol | 1.7.1.4 | AZF01_RS01735 or AZF01_RS01740 | -

Genes: AZF01_RS01705, AZF01_RS01740, AZF01_RS01735, AZF01_RS07410, AZF01_RS00825